Organism: Desulfobacula toluolica Tol2. Proteins placed by automatic annotation (unreviewed entries).

Sub-pathway: cob(II)yrinate a,c-diamide from sirohydrochlorin (anaerobic route)
Step 6 of 10: cobalt-precorrin-5B (C(1))-methyltransferase (EC 2.1.1.195). Genes: cbiD (TOL2_C00090, K0N1Y3)
  Co-precorrin-5B + S-adenosyl-L-methionine = Co-precorrin-6A + S-adenosyl-L-homocysteine [RHEA:26285]
Step 10 of 10: cobyrinate a,c-diamide synthase (glutamine-hydrolyzing) (EC 6.3.5.11). Genes: cbiA (TOL2_C00080, K0NEZ2), cbiA (TOL2_C05600, K0NG19)
  cob(II)yrinate + 2 L-glutamine + 2 ATP + 2 H2O = cob(II)yrinate a,c diamide + 2 L-glutamate + 2 ADP + 2 phosphate + 2 H(+) [RHEA:26289]

Sub-pathway: adenosylcobalamin from cob(II)yrinate a,c-diamide
Step 2 of 7: corrinoid adenosyltransferase (EC 2.5.1.17). Genes: cobO (TOL2_C43440, K0NP83)
  2 cob(II)yrinate a,c diamide + reduced [electron-transfer flavoprotein] + 2 ATP = 2 adenosylcob(III)yrinate a,c-diamide + 2 triphosphate + oxidized [electron-transfer flavoprotein] + 3 H(+) [RHEA:11528]
  2 cob(II)alamin + reduced [electron-transfer flavoprotein] + 2 ATP = 2 adenosylcob(III)alamin + 2 triphosphate + oxidized [electron-transfer flavoprotein] + 3 H(+) [RHEA:28671]
Step 5 of 7: adenosylcobinamide-phosphate guanylyltransferase (EC 2.7.7.62); adenosylcobinamide kinase (EC 2.7.1.156). Genes: cobU (TOL2_C39860, K0NKQ3)
  adenosylcob(III)inamide phosphate + GTP + H(+) = adenosylcob(III)inamide-GDP + diphosphate [RHEA:22712]
  adenosylcob(III)inamide + GTP = adenosylcob(III)inamide phosphate + GDP + H(+) [RHEA:15765]
  adenosylcob(III)inamide + ATP = adenosylcob(III)inamide phosphate + ADP + H(+) [RHEA:15769]
Step 7 of 7: adenosylcobinamide-GDP ribazoletransferase (EC 2.7.8.26). Genes: cobS (TOL2_C39880, K0NPS4)
  alpha-ribazole + adenosylcob(III)inamide-GDP = adenosylcob(III)alamin + GMP + H(+) [RHEA:16049]
  alpha-ribazole 5'-phosphate + adenosylcob(III)inamide-GDP = adenosylcob(III)alamin 5'-phosphate + GMP + H(+) [RHEA:23560]

Not placed at a step:
Other members. Genes: cbiL (TOL2_C43380, K0ND29), cobJ (TOL2_C43430, K0ND36), cbiC (TOL2_C00070, K0NGR4), cobL (TOL2_C43400, K0NLV2), cobQ (TOL2_C43450, K0NLW3), cbiB (TOL2_C39900, K0NND3), cobM (TOL2_C43410, K0NTU3)

Pathway: adenosylcobalamin biosynthesis (cofactor biosynthesis) in Desulfobacula toluolica Tol2.
